Organism: Eutrema salsugineum
Source: PlantRegMap
Method: promoter scan with the factor's binding motif, no further support

Genes with the motif in their promoter (166):
Thhalv10000223m.g, Thhalv10000334m.g, Thhalv10000354m.g, Thhalv10000449m.g, Thhalv10000597m.g, Thhalv10000790m.g, Thhalv10000853m.g, Thhalv10001192m.g, Thhalv10002010m.g, Thhalv10002452m.g, Thhalv10002553m.g, Thhalv10002616m.g, Thhalv10002674m.g, Thhalv10002723m.g, Thhalv10002791m.g, Thhalv10002903m.g, Thhalv10003019m.g, Thhalv10003362m.g, Thhalv10003533m.g, Thhalv10003838m.g, Thhalv10003878m.g, Thhalv10004628m.g, Thhalv10004721m.g, Thhalv10005174m.g, Thhalv10005410m.g,
Thhalv10006020m.g, Thhalv10006638m.g, Thhalv10006665m.g, Thhalv10006710m.g, Thhalv10006822m.g, Thhalv10006880m.g, Thhalv10006928m.g, Thhalv10007092m.g, Thhalv10007156m.g, Thhalv10007470m.g, Thhalv10007562m.g, Thhalv10007600m.g, Thhalv10007608m.g, Thhalv10007651m.g, Thhalv10007683m.g, Thhalv10007762m.g, Thhalv10008027m.g, Thhalv10008109m.g, Thhalv10008304m.g, Thhalv10008313m.g, Thhalv10008766m.g, Thhalv10008799m.g, Thhalv10008878m.g, Thhalv10008936m.g, Thhalv10009212m.g,
Thhalv10009216m.g, Thhalv10009393m.g, Thhalv10009444m.g, Thhalv10009520m.g, Thhalv10009538m.g, Thhalv10009738m.g, Thhalv10009745m.g, Thhalv10009810m.g, Thhalv10009974m.g, Thhalv10010042m.g, Thhalv10010375m.g, Thhalv10010554m.g, Thhalv10010648m.g, Thhalv10010789m.g, Thhalv10010792m.g, Thhalv10010867m.g, Thhalv10011039m.g, Thhalv10011156m.g, Thhalv10011631m.g, Thhalv10011762m.g, Thhalv10011908m.g, Thhalv10012203m.g, Thhalv10012457m.g, Thhalv10012591m.g, Thhalv10012642m.g,
Thhalv10012670m.g, Thhalv10012817m.g, Thhalv10014259m.g, Thhalv10014326m.g, Thhalv10014558m.g, Thhalv10014631m.g, Thhalv10014837m.g, Thhalv10015177m.g, Thhalv10015440m.g, Thhalv10015539m.g, Thhalv10015627m.g, Thhalv10015917m.g, Thhalv10015919m.g, Thhalv10015973m.g, Thhalv10016037m.g, Thhalv10016395m.g, Thhalv10016958m.g, Thhalv10017119m.g, Thhalv10017381m.g, Thhalv10017523m.g, Thhalv10018166m.g, Thhalv10018456m.g, Thhalv10018628m.g, Thhalv10018996m.g, Thhalv10019000m.g,
Thhalv10019150m.g, Thhalv10019298m.g, Thhalv10019373m.g, Thhalv10019404m.g, Thhalv10019428m.g, Thhalv10019577m.g, Thhalv10019590m.g, Thhalv10019623m.g, Thhalv10019645m.g, Thhalv10019806m.g, Thhalv10019939m.g, Thhalv10020026m.g, Thhalv10020103m.g, Thhalv10020174m.g, Thhalv10020541m.g, Thhalv10020702m.g, Thhalv10020913m.g, Thhalv10021146m.g, Thhalv10021148m.g, Thhalv10021202m.g, Thhalv10021424m.g, Thhalv10021442m.g, Thhalv10021467m.g, Thhalv10021769m.g, Thhalv10021844m.g,
Thhalv10021855m.g, Thhalv10022464m.g, Thhalv10022501m.g, Thhalv10022640m.g, Thhalv10022820m.g, Thhalv10022879m.g, Thhalv10022951m.g, Thhalv10023161m.g, Thhalv10023414m.g, Thhalv10023563m.g, Thhalv10023636m.g, Thhalv10023933m.g, Thhalv10023970m.g, Thhalv10023977m.g, Thhalv10024161m.g, Thhalv10024792m.g, Thhalv10024908m.g, Thhalv10026082m.g, Thhalv10026490m.g, Thhalv10026553m.g, Thhalv10027098m.g, Thhalv10027283m.g, Thhalv10027289m.g, Thhalv10027364m.g, Thhalv10027437m.g,
Thhalv10027471m.g, Thhalv10027492m.g, Thhalv10027687m.g, Thhalv10027723m.g, Thhalv10027774m.g, Thhalv10027875m.g, Thhalv10027971m.g, Thhalv10028203m.g, Thhalv10028471m.g, Thhalv10028576m.g, Thhalv10028793m.g, Thhalv10028928m.g, Thhalv10029045m.g, Thhalv10029123m.g, Thhalv10029370m.g, Thhalv10029442m.g

Regulon: Thhalv10002011m.g targets
